# nucleotide metabolism > salvage > phosphoribosyltransferases > upp

Organism: Physcomitrium patens
Source: MapMan bin assignment (MapMan 3, cosmoss V1.6)

Genes assigned to this bin (8):
Pp1s131_4V6.1, Pp1s19_94V6.1, Pp1s370_24V6.1, Pp1s488_8V6.1, Pp1s83_234V6.1, Pp1s83_234V6.2, Pp1s83_234V6.3, Pp1s83_234V6.4

Identifier: 23.3.1.3
Parent bin: nucleotide metabolism > salvage > phosphoribosyltransferases
